L-histidine biosynthesis in Rathayibacter toxicus

Class: Amino-acid biosynthesis. Proteins placed by automatic annotation (unreviewed entries).

Sub-pathway: L-histidine from 5-phospho-alpha-D-ribose 1-diphosphate
Step 1 of 9: ATP phosphoribosyltransferase (EC 2.4.2.17). Genes: hisG (VT73_06470, A0A0C5BH02)
  1-(5-phospho-beta-D-ribosyl)-ATP + diphosphate = 5-phospho-alpha-D-ribose 1-diphosphate + ATP [RHEA:18473]
Step 2 of 9: phosphoribosyl-ATP diphosphatase (EC 3.6.1.31). Genes: hisE (VT73_06465, A0A0C5BA46)
  1-(5-phospho-beta-D-ribosyl)-ATP + H2O = 1-(5-phospho-beta-D-ribosyl)-5'-AMP + diphosphate + H(+) [RHEA:22828]
Step 3 of 9: phosphoribosyl-AMP cyclohydrolase (EC 3.5.4.19); phosphoribosyl-ATP diphosphatase (EC 3.6.1.31). Genes: hisI (VT73_06480, A0A0C5BEM8)
  1-(5-phospho-beta-D-ribosyl)-5'-AMP + H2O = 1-(5-phospho-beta-D-ribosyl)-5-[(5-phospho-beta-D-ribosylamino)methylideneamino]imidazole-4-carboxamide [RHEA:20049]
  1-(5-phospho-beta-D-ribosyl)-ATP + H2O = 1-(5-phospho-beta-D-ribosyl)-5'-AMP + diphosphate + H(+) [RHEA:22828]
Step 4 of 9: 1-(5-phosphoribosyl)-5-[(5-phosphoribosylamino)methylideneamino]imidazole-4-carboxamide isomerase (EC 5.3.1.16). Genes: hisA (VT73_05315, A0A0C5B9A5)
  1-(5-phospho-beta-D-ribosyl)-5-[(5-phospho-beta-D-ribosylamino)methylideneamino]imidazole-4-carboxamide = 5-[(5-phospho-1-deoxy-D-ribulos-1-ylimino)methylamino]-1-(5-phospho-beta-D-ribosyl)imidazole-4-carboxamide [RHEA:15469]
Step 5 of 9: imidazole glycerol-phosphate synthase (EC 4.3.2.10). Genes: hisF (VT73_06475, A0A0C5BST9)
  5-[(5-phospho-1-deoxy-D-ribulos-1-ylimino)methylamino]-1-(5-phospho-beta-D-ribosyl)imidazole-4-carboxamide + L-glutamine = D-erythro-1-(imidazol-4-yl)glycerol 3-phosphate + 5-amino-1-(5-phospho-beta-D-ribosyl)imidazole-4-carboxamide + L-glutamate + H(+) [RHEA:24793]
Step 5 of 9: imidazole glycerol-phosphate synthase (EC 4.3.2.10); glutaminase (EC 3.5.1.2). Genes: hisH (VT73_05320, A0A0C5BRW1)
  5-[(5-phospho-1-deoxy-D-ribulos-1-ylimino)methylamino]-1-(5-phospho-beta-D-ribosyl)imidazole-4-carboxamide + L-glutamine = D-erythro-1-(imidazol-4-yl)glycerol 3-phosphate + 5-amino-1-(5-phospho-beta-D-ribosyl)imidazole-4-carboxamide + L-glutamate + H(+) [RHEA:24793]
  L-glutamine + H2O = L-glutamate + NH4(+) [RHEA:15889]
Step 6 of 9: imidazoleglycerol-phosphate dehydratase (EC 4.2.1.19). Genes: hisB (VT73_05325, A0A0C5BDT8)
  D-erythro-1-(imidazol-4-yl)glycerol 3-phosphate = 3-(imidazol-4-yl)-2-oxopropyl phosphate + H2O [RHEA:11040]
Step 7 of 9: histidinol-phosphate transaminase (EC 2.6.1.9). Genes: hisC (VT73_02595, A0A0C5BFQ9), hisC (VT73_05330, A0A0C5BG29), hisC (VT73_08510, A0A0U1PRB5)
  L-histidinol phosphate + 2-oxoglutarate = 3-(imidazol-4-yl)-2-oxopropyl phosphate + L-glutamate [RHEA:23744]
Step 9 of 9: histidinol dehydrogenase (EC 1.1.1.23). Genes: hisD (VT73_09380, A0A0C5B9I6)
  L-histidinol + 2 NAD(+) + H2O = L-histidine + 2 NADH + 3 H(+) [RHEA:20641]
